One subsystem of EMBL GEMs Thermovibrio ammonificans HB 1, a genome-scale metabolic model of Thermovibrio ammonificans HB 1: 23 reactions and 10 genes.
The model file names no subsystems; reactions are grouped by the subsystem or pathway that their identifiers have in BiGG, VMH, KEGG or MetaCyc, so a group may be only a fragment of its pathway.

1. L asparagine reversible transport via proton symport
   L-Asparagine [extracellular space] + H+ [extracellular space] <=> L-Asparagine [cytosol] + H+ [cytosol]

2. Calcium transport inout via proton antiporter
   Calcium [cytosol] + H+ [extracellular space] <=> H+ [cytosol] + Calcium [extracellular space]

3. Citrate transport in via Co complex
   Citrate [extracellular space] + Co2+ [extracellular space] + H+ [extracellular space] => Citrate [cytosol] + Co2+ [cytosol] + H+ [cytosol]

4. Citrate transport in via Zn complex
   Citrate [extracellular space] + H+ [extracellular space] + Zinc [extracellular space] => Citrate [cytosol] + H+ [cytosol] + Zinc [cytosol]

5. Iron (II) transport via ABC system
   ATP [cytosol] + H2O [cytosol] + Fe2+ [extracellular space] => ADP [cytosol] + Fe2+ [cytosol] + H+ [cytosol] + Phosphate [cytosol]
   Genes: WP_013538062.1 or WP_013538180.1 or WP_013538219.1

6. Glycine betaine transport via proton symport, reversible
   Glycine betaine [extracellular space] + H+ [extracellular space] <=> Glycine betaine [cytosol] + H+ [cytosol]

7. Hexadecanoate transport via proton symport
   H+ [periplasm] + Hexadecanoate (n-C16:0) [periplasm] => H+ [cytosol] + Hexadecanoate (n-C16:0) [cytosol]
   Genes: WP_013537301.1

8. Ydroxyphenylacetate transport in via proton symporter
   H+ [extracellular space] + 4-Hydroxyphenylacetate [extracellular space] <=> H+ [cytosol] + 4-Hydroxyphenylacetate [cytosol]

9. Inositol transport in via proton symport
   H+ [extracellular space] + Myo-Inositol [extracellular space] <=> H+ [cytosol] + Myo-Inositol [cytosol]

10. Potassium transport via uniport (facilitated diffusion)
   Potassium [extracellular space] => Potassium [cytosol]
   Genes: WP_083797270.1

11. L LACt3
   L-Lactate [cytosol] + H+ [extracellular space] => H+ [cytosol] + L-Lactate [extracellular space]

12. MAN1P transport inout via proton symport
   H+ [extracellular space] + D-Mannose 1-phosphate [extracellular space] <=> H+ [cytosol] + D-Mannose 1-phosphate [cytosol]

13. L methionine S oxide transport via ABC system
   ATP [cytosol] + H2O [cytosol] + L Methionine S oxide [extracellular space] => ADP [cytosol] + H+ [cytosol] + Phosphate [cytosol] + L Methionine S oxide [cytosol]

14. Magnesium transport in/out via permease (no H+)
   Magnesium [extracellular space] => Magnesium [cytosol]
   Genes: WP_013538125.1

15. Nickel transport via ABC system, EC 3.6.3.24
   ATP [cytosol] + H2O [cytosol] + Nickel [extracellular space] => ADP [cytosol] + H+ [cytosol] + Nickel [cytosol] + Phosphate [cytosol]

16. O-antigen unit (O5) translocase
   H+ [periplasm] + Undecaprenyl diphosphate galactose-rhamnose-mannose-abequose-acetyl [cytosol] => H+ [cytosol] + Undecaprenyl diphosphate galactose-rhamnose-mannose-abequose-acetyl [periplasm]

17. O-antigen unit (O5) translocase
   Undecaprenyl diphosphate galactose-rhamnose-mannose-abequose-acetyl [periplasm] => Undecaprenyl diphosphate galactose-rhamnose-mannose-abequose-acetyl [extracellular space]

18. Octadecanoate transport via proton symport
   H+ [periplasm] + Octadecanoate (n-C18:0) [periplasm] => H+ [cytosol] + Octadecanoate (n-C18:0) [cytosol]

19. Octadecenoate transport via proton symport
   H+ [periplasm] + Octadecenoate (n-C18:1) [periplasm] => H+ [cytosol] + Octadecenoate (n-C18:1) [cytosol]

20. Phosphate transport via ABC system, EC 3.6.3.27
   ATP [cytosol] + H2O [cytosol] + Phosphate [extracellular space] => ADP [cytosol] + H+ [cytosol] + 2 Phosphate [cytosol]
   Genes: WP_013538246.1 or (WP_013537073.1 and WP_013538246.1 and WP_013538247.1 and WP_013538248.1)

21. O Phospho L serine transport in via proton symport
   H+ [extracellular space] + O-Phospho-L-serine [extracellular space] <=> H+ [cytosol] + O-Phospho-L-serine [cytosol]

22. Sulfur diffusion
   Sulfur [extracellular space] <=> Sulfur [cytosol]
   Genes: none (spontaneous)

23. Tetradecanoate transport via proton symport
   H+ [periplasm] + Tetradecanoate (n-C14:0) [periplasm] => H+ [cytosol] + Tetradecanoate (n-C14:0) [cytosol]

Subsystem: Transport